Organism: Tropicibacter naphthalenivorans. Proteins placed by automatic annotation (unreviewed entries).

Sub-pathway: dimethylallyl diphosphate from (2E)-4-hydroxy-3-methylbutenyl diphosphate
Step 1 of 1: 4-hydroxy-3-methylbut-2-enyl diphosphate reductase (EC 1.17.7.4). Genes: ispH (TRN7648_01938, A0A0P1G9W7)
  dimethylallyl diphosphate + 2 oxidized [2Fe-2S]-[ferredoxin] + H2O = (2E)-4-hydroxy-3-methylbut-2-enyl diphosphate + 2 reduced [2Fe-2S]-[ferredoxin] + 2 H(+) [RHEA:24825]
  isopentenyl diphosphate + 2 oxidized [2Fe-2S]-[ferredoxin] + H2O = (2E)-4-hydroxy-3-methylbut-2-enyl diphosphate + 2 reduced [2Fe-2S]-[ferredoxin] + 2 H(+) [RHEA:24488]

Pathway: dimethylallyl diphosphate biosynthesis (isoprenoid biosynthesis) in Tropicibacter naphthalenivorans.
